Organism: Synechococcus sp. PCC 11901
Source: CyanoCyc_PCC11901 (gene list; steps from MetaCyc) (computationally predicted pathway/genome database)

Steps:
1. L-glutamine + H2O => L-glutamate + ammonia + H+ (EC 3.5.1.38, 3.5.1.2)
2. ammonia + 2-oxoglutarate + NADPH + 2 H+ => L-glutamate + NADP+ + H2O

Genes (12): FEK30_RS12115, FEK30_RS09235, FEK30_RS02310, FEK30_RS11295, FEK30_RS11005, FEK30_RS02140, FEK30_RS02055, FEK30_RS12455, FEK30_RS02260, FEK30_RS08870, FEK30_RS01525, FEK30_RS13145

This is the pathway L-glutamate biosynthesis I

Identifier: GLUTSYN-PWY
Pathway class: L-glutamate Biosynthesis
Part of: L-glutamate and L-glutamine biosynthesis
Linked pathways: 2-oxoglutarate -> TCA cycle; L-glutamate -> L-glutamine biosynthesis I -> L-Ornithine Biosynthesis -> L-arginine Biosynthesis -> L-proline biosynthesis I (from L-glutamate); L-glutamine -> L-glutamine biosynthesis I
Expected taxonomic range: Viridiplantae; Fungi; Bacteria; Archaea

Summary (from the reference record of this pathway):
There are two pathways by which Escherichia coli synthesizes glutamate from ammonia. If complex sources of nitrogen are available, still other pathways (see below) become available and take over glutamate synthesis. The pathway shown here is one of the steps in one of the pathways by which glutamate is synthesized from ammonia. The other step ( L-glutamine biosynthesis I) in this pathway is the synthesis of glutamine from ammonia. Then in the step shown here that amido group is transferred to α-ketoglutarate yielding glutamate. Because glutamine biosynthesis utilizes glutamate and the reaction shown here yields 2 molecules of glutamate, these two reactions function as a cycle (see ammonia assimilation cycle III), each turn of which produces one molecule of glutamate at the expense of one molecule each of ammonia, ATP, NADPH, and α-ketoglutarate. The other ammonia-to-glutamate pathway, the one catalyzed by glutamate dehydrogenase ( L-glutamate biosynthesis III), also utilizes NADPH, and α-ketoglutarate, but it does not require ATP to drive the reaction. The Km for ammonia in this reaction is much higher than the Km for ammonia in ATP-driven cyclic pathway.

The two ammonia-to-glutamate pathways are regulated so as to operate under different environmental circumstances. The ATP-independent pathway functions when ammonia is abundant; the ATP-driven pathway functions when concentrations of ammonia are low. The ATP-independent pathway offers significant energy savings because when functioning, the ATP-driven pathway utilizes over 10 percent of the cell's total expenditure of ATP.

If complex sources of nitrogen are available, glutamate can be synthesized from arginine ( L-arginine degradation II (AST pathway)) or proline ( L-proline degradation) or from α-ketoglutarate by transamination of the amino group from arginine or aspartate.

The complexity of glutamate biosynthesis reflects the quantitatively central role that this amino acid plays in the metabolism of Escherichia coli. It is a major constituent of Escherichia coli's proteins and because it is a major nitrogen donor for other biosyntheses, about 80% of the cell's nitrogen flows through glutamate when Escherichia coli is growing on a medium containing ammonia as the total source of nitrogen.

Review: Reitzer, L. (2004) "Biosynthesis of Glutamate, Aspartate, Asparagine, L -Alanine, and D -Alanine." EcoSal 3.6.1.3 [ECOSAL]
